Organism: Lachancea quebecensis. Proteins placed by automatic annotation (unreviewed entries).

Sub-pathway: isopentenyl diphosphate from (R)-mevalonate
Step 1 of 3: mevalonate kinase (EC 2.7.1.36). Genes: LAQU0_S01e04720g (A0A0P1KLY7)
  (R)-mevalonate + ATP = (R)-5-phosphomevalonate + ADP + H(+) [RHEA:17065]
Step 2 of 3: phosphomevalonate kinase (EC 2.7.4.2). Genes: LAQU0_S01e04324g (A0A0P1KWU8)
  (R)-5-phosphomevalonate + ATP = (R)-5-diphosphomevalonate + ADP [RHEA:16341]
Step 3 of 3: diphosphomevalonate decarboxylase (EC 4.1.1.33). Genes: LAQU0_S09e03884g (A0A0P1KTR1)
  (R)-5-diphosphomevalonate + ATP = isopentenyl diphosphate + ADP + CO2 + phosphate [RHEA:23732]

Pathway: isopentenyl diphosphate biosynthesis via mevalonate pathway (isoprenoid biosynthesis) in Lachancea quebecensis.
